One subsystem of ecModel (Yeast-Species-GEMs, ec_Kluyveromyces_lactis_GEM), a genome-scale metabolic model of Kluyveromyces lactis: 60 reactions and 13 genes.

1. acetyl-Coa carboxylase, EC 6.3.4.14, 6.4.1.2
   acetyl-CoA + ATP + bicarbonate → ADP + H+ + malonyl-CoA + phosphate  (mitochondrion)
   Genes: HFA1

2. malonyl-CoA-ACP transacylase, EC 2.3.1.39
   malonyl-CoA + ACP1 → carboxyacetyl-ACP + CoA  (mitochondrion)
   Genes: ACP1 and MCT1

3. B-ketoacyl-ACP synthase (acetoacetyl-ACP), EC 2.3.1.41
   acetyl-ACP + carboxyacetyl-ACP + H+ → CO2 + ACP1 + acetoacetyl-ACP  (mitochondrion)
   Genes: CEM1 and ACP1

4. 3-oxoacyl-ACP reductase (3-hydroxybutanoyl-ACP), EC 1.1.1.100
   H+ + NADPH + acetoacetyl-ACP → NADP(+) + 3-hydroxybutanoyl-ACP  (mitochondrion)
   Genes: OAR1

5. B-ketoacyl-ACP synthase (3-oxo-hexanoyl-ACP), EC 2.3.1.41
   carboxyacetyl-ACP + H+ + butanoyl-ACP → CO2 + ACP1 + 3-oxo-hexanoyl-ACP  (mitochondrion)
   Genes: CEM1 and ACP1

6. 3-oxoacyl-ACP reductase (3-hydroxyhexanoyl-ACP), EC 1.1.1.100
   H+ + NADPH + 3-oxo-hexanoyl-ACP → NADP(+) + 3-hydroxyhexanoyl-ACP  (mitochondrion)
   Genes: OAR1

7. B-ketoacyl-ACP synthase (3-oxo-octanoyl-ACP), EC 2.3.1.41
   carboxyacetyl-ACP + H+ + hexanoyl-ACP → CO2 + ACP1 + 3-oxo-octanoyl-ACP  (mitochondrion)
   Genes: CEM1 and ACP1

8. 3-oxoacyl-ACP reductase (3-hydroxyoctanoyl-ACP), EC 1.1.1.100
   H+ + NADPH + 3-oxo-octanoyl-ACP → NADP(+) + 3-hydroxyoctanoyl-ACP  (mitochondrion)
   Genes: OAR1

9. malonyl-CoA-ACP transacylase (reversible), EC 2.3.1.39
   carboxyacetyl-ACP + CoA → malonyl-CoA + ACP1  (mitochondrion)
   Genes: ACP1 and MCT1

10. acetyl-CoA carboxylase, reaction, EC 6.3.4.14
   acetyl-CoA + ATP + bicarbonate → ADP + H+ + malonyl-CoA + phosphate  (cytoplasm)
   Genes: BPL1 and ACC1

11. fatty-acyl-CoA synthase (n-C16:0CoA) (No1)
   acetyl-CoA + 21 H+ + 7 malonyl-CoA + 14 NADPH + 2.3148e-06 prot_Q6CT25 + 2.3148e-06 prot_Q6CWN6 → 7 CO2 + 7 CoA + 7 H2O + 14 NADP(+) + palmitoyl-CoA  (cytoplasm)
   Genes: FAS1 and FAS2

12. fatty-acyl-CoA synthase (n-C18:0CoA) (No1)
   acetyl-CoA + 24 H+ + 8 malonyl-CoA + 16 NADPH + 2.3148e-06 prot_Q6CT25 + 2.3148e-06 prot_Q6CWN6 → 8 CO2 + 8 CoA + 8 H2O + 16 NADP(+) + stearoyl-CoA  (cytoplasm)
   Genes: FAS1 and FAS2

13. fatty-acid--CoA ligase (decanoate), EC 6.2.1.3
   ATP + CoA + decanoate → AMP + decanoyl-CoA + diphosphate  (peroxisome)
   Genes: FAA2

14. fatty-acid--CoA ligase (decanoate) (reversible), EC 6.2.1.3
   AMP + decanoyl-CoA + diphosphate → ATP + CoA + decanoate  (peroxisome)
   Genes: FAA2

15. fatty-acid--CoA ligase (dodecanoate), EC 6.2.1.3
   ATP + CoA + laurate → AMP + diphosphate + lauroyl-CoA  (peroxisome)
   Genes: FAA2

16. fatty-acid--CoA ligase (dodecanoate) (reversible), EC 6.2.1.3
   AMP + diphosphate + lauroyl-CoA → ATP + CoA + laurate  (peroxisome)
   Genes: FAA2

17. fatty-acid--CoA ligase (hexadecanoate), EC 6.2.1.3
   ATP + CoA + palmitate → AMP + diphosphate + palmitoyl-CoA  (peroxisome)
   Genes: FAA2

18. fatty-acid--CoA ligase (hexadecanoate) (reversible), EC 6.2.1.3
   AMP + diphosphate + palmitoyl-CoA → ATP + CoA + palmitate  (peroxisome)
   Genes: FAA2

19. fatty-acid--CoA ligase (octanoate), EC 6.2.1.3
   ATP + CoA + octanoate → AMP + diphosphate + octanoyl-CoA  (peroxisome)
   Genes: FAA2

20. fatty-acid--CoA ligase (octanoate) (reversible), EC 6.2.1.3
   AMP + diphosphate + octanoyl-CoA → ATP + CoA + octanoate  (peroxisome)
   Genes: FAA2

21. fatty-acid--CoA ligase (tetradecanoate), EC 6.2.1.3
   ATP + CoA + myristate → AMP + diphosphate + myristoyl-CoA  (peroxisome)
   Genes: FAA2

22. fatty-acid--CoA ligase (tetradecanoate) (reversible), EC 6.2.1.3
   AMP + diphosphate + myristoyl-CoA → ATP + CoA + myristate  (peroxisome)
   Genes: FAA2

23. fatty-acid--CoA ligase (dodecanoate), ER membrane, EC 6.2.1.3
   CoA + ATP + laurate → lauroyl-CoA + AMP + diphosphate  (endoplasmic reticulum membrane)
   Genes: FAA1

24. fatty-acid--CoA ligase (dodecanoate), ER membrane (reversible), EC 6.2.1.3
   lauroyl-CoA + AMP + diphosphate → CoA + ATP + laurate  (endoplasmic reticulum membrane)
   Genes: FAA1

25. fatty-acid--CoA ligase (tetradecanoate), ER membrane, EC 6.2.1.3
   CoA + ATP + myristate → myristoyl-CoA + AMP + diphosphate  (endoplasmic reticulum membrane)
   Genes: FAA4 or FAA1

26. fatty-acid--CoA ligase (tetradecanoate), ER membrane (reversible), EC 6.2.1.3
   myristoyl-CoA + AMP + diphosphate → CoA + ATP + myristate  (endoplasmic reticulum membrane)
   Genes: FAA4 or FAA1

27. fatty-acid--CoA ligase (hexadecanoate), ER membrane, EC 6.2.1.3
   CoA + ATP + palmitate → palmitoyl-CoA + AMP + diphosphate  (endoplasmic reticulum membrane)
   Genes: FAA4 or FAA1

28. fatty-acid--CoA ligase (hexadecanoate), ER membrane (reversible), EC 6.2.1.3
   palmitoyl-CoA + AMP + diphosphate → CoA + ATP + palmitate  (endoplasmic reticulum membrane)
   Genes: FAA4 or FAA1

29. fatty-acid--CoA ligase (hexadecenoate), ER membrane, EC 6.2.1.3
   CoA + ATP + palmitoleate → palmitoleoyl-CoA(4-) + AMP + diphosphate  (endoplasmic reticulum membrane)
   Genes: FAA4 or FAA1

30. fatty-acid--CoA ligase (hexadecenoate), ER membrane (reversible), EC 6.2.1.3
   palmitoleoyl-CoA(4-) + AMP + diphosphate → CoA + ATP + palmitoleate  (endoplasmic reticulum membrane)
   Genes: FAA4 or FAA1

31. fatty-acid--CoA ligase (octadecanoate), ER membrane, EC 6.2.1.3
   CoA + ATP + stearate → stearoyl-CoA + AMP + diphosphate  (endoplasmic reticulum membrane)
   Genes: FAA4 or FAA1

32. fatty-acid--CoA ligase (octadecanoate), ER membrane (reversible), EC 6.2.1.3
   stearoyl-CoA + AMP + diphosphate → CoA + ATP + stearate  (endoplasmic reticulum membrane)
   Genes: FAA4 or FAA1

33. fatty-acid--CoA ligase (octadecenoate), ER membrane, EC 6.2.1.3
   CoA + ATP + oleate → oleoyl-CoA + AMP + diphosphate  (endoplasmic reticulum membrane)
   Genes: FAA4 or FAA1

34. fatty-acid--CoA ligase (octadecenoate), ER membrane (reversible), EC 6.2.1.3
   oleoyl-CoA + AMP + diphosphate → CoA + ATP + oleate  (endoplasmic reticulum membrane)
   Genes: FAA4 or FAA1

35. fatty-acid--CoA ligase (dodecanoate), lipid particle, EC 6.2.1.3
   CoA + ATP + laurate → diphosphate + AMP + lauroyl-CoA  (lipid particle)
   Genes: FAA1

36. fatty-acid--CoA ligase (dodecanoate), lipid particle (reversible), EC 6.2.1.3
   diphosphate + AMP + lauroyl-CoA → CoA + ATP + laurate  (lipid particle)
   Genes: FAA1

37. fatty-acid--CoA ligase (tetradecanoate), lipid particle, EC 6.2.1.3
   CoA + ATP + myristate → diphosphate + AMP + myristoyl-CoA  (lipid particle)
   Genes: FAA4 or FAA1

38. fatty-acid--CoA ligase (tetradecanoate), lipid particle (reversible), EC 6.2.1.3
   diphosphate + AMP + myristoyl-CoA → CoA + ATP + myristate  (lipid particle)
   Genes: FAA4 or FAA1

39. fatty-acid--CoA ligase (hexadecanoate), lipid particle, EC 6.2.1.3
   CoA + ATP + palmitate → diphosphate + AMP + palmitoyl-CoA  (lipid particle)
   Genes: FAA4 or FAA1

40. fatty-acid--CoA ligase (hexadecanoate), lipid particle (reversible), EC 6.2.1.3
   diphosphate + AMP + palmitoyl-CoA → CoA + ATP + palmitate  (lipid particle)
   Genes: FAA4 or FAA1

41. fatty-acid--CoA ligase (hexadecenoate), lipid particle, EC 6.2.1.3
   CoA + ATP + palmitoleate → diphosphate + AMP + palmitoleoyl-CoA(4-)  (lipid particle)
   Genes: FAA4 or FAA1

42. fatty-acid--CoA ligase (hexadecenoate), lipid particle (reversible), EC 6.2.1.3
   diphosphate + AMP + palmitoleoyl-CoA(4-) → CoA + ATP + palmitoleate  (lipid particle)
   Genes: FAA4 or FAA1

43. fatty-acid--CoA ligase (octadecanoate), lipid particle, EC 6.2.1.3
   CoA + ATP + stearate → diphosphate + AMP + stearoyl-CoA  (lipid particle)
   Genes: FAA4 or FAA1

44. fatty-acid--CoA ligase (octadecanoate), lipid particle (reversible), EC 6.2.1.3
   diphosphate + AMP + stearoyl-CoA → CoA + ATP + stearate  (lipid particle)
   Genes: FAA4 or FAA1

45. fatty-acid--CoA ligase (octadecenoate), lipid particle, EC 6.2.1.3
   CoA + ATP + oleate → diphosphate + AMP + oleoyl-CoA  (lipid particle)
   Genes: FAA4 or FAA1

46. fatty-acid--CoA ligase (octadecenoate), lipid particle (reversible), EC 6.2.1.3
   diphosphate + AMP + oleoyl-CoA → CoA + ATP + oleate  (lipid particle)
   Genes: FAA4 or FAA1

47. fatty-acid--CoA ligase (hexadecenoate), peroxisome, EC 6.2.1.3
   ATP + CoA + palmitoleate → AMP + diphosphate + palmitoleoyl-CoA(4-)  (peroxisome)
   Genes: FAA2

48. fatty-acid--CoA ligase (hexadecenoate), peroxisome (reversible), EC 6.2.1.3
   AMP + diphosphate + palmitoleoyl-CoA(4-) → ATP + CoA + palmitoleate  (peroxisome)
   Genes: FAA2

49. fatty-acid--CoA ligase (octadecanoate), peroxisome, EC 6.2.1.3
   ATP + CoA + stearate → AMP + diphosphate + stearoyl-CoA  (peroxisome)
   Genes: FAA2

50. fatty-acid--CoA ligase (octadecanoate), peroxisome (reversible), EC 6.2.1.3
   AMP + diphosphate + stearoyl-CoA → ATP + CoA + stearate  (peroxisome)
   Genes: FAA2

51. fatty-acid--CoA ligase (octadecenoate), peroxisome, EC 6.2.1.3
   ATP + CoA + oleate → AMP + diphosphate + oleoyl-CoA  (peroxisome)
   Genes: FAA2

52. fatty-acid--CoA ligase (octadecenoate), peroxisome (reversible), EC 6.2.1.3
   AMP + diphosphate + oleoyl-CoA → ATP + CoA + oleate  (peroxisome)
   Genes: FAA2

53. fatty-acid--CoA ligase (arachidate), cell envelope, EC 6.2.1.3
   ATP + CoA + arachidate → AMP + diphosphate + icosanoyl-CoA  (cell envelope)
   Genes: FAA3

54. fatty-acid--CoA ligase (arachidate), cell envelope (reversible), EC 6.2.1.3
   AMP + diphosphate + icosanoyl-CoA → ATP + CoA + arachidate  (cell envelope)
   Genes: FAA3

55. fatty-acid--CoA ligase (behenate), cell envelope, EC 6.2.1.3
   ATP + CoA + behenate → AMP + diphosphate + docosanoyl-CoA  (cell envelope)
   Genes: FAA3

56. fatty-acid--CoA ligase (behenate), cell envelope (reversible), EC 6.2.1.3
   AMP + diphosphate + docosanoyl-CoA → ATP + CoA + behenate  (cell envelope)
   Genes: FAA3

57. fatty-acid--CoA ligase (lignoceric acid), cell envelope, EC 6.2.1.3
   ATP + CoA + lignoceric acid → AMP + diphosphate + tetracosanoyl-CoA  (cell envelope)
   Genes: FAA3

58. fatty-acid--CoA ligase (lignoceric acid), cell envelope (reversible), EC 6.2.1.3
   AMP + diphosphate + tetracosanoyl-CoA → ATP + CoA + lignoceric acid  (cell envelope)
   Genes: FAA3

59. fatty-acid--CoA ligase (cerotic acid), cell envelope, EC 6.2.1.3
   ATP + CoA + cerotic acid → AMP + diphosphate + hexacosanoyl-CoA  (cell envelope)
   Genes: FAA3

60. fatty-acid--CoA ligase (cerotic acid), cell envelope (reversible), EC 6.2.1.3
   AMP + diphosphate + hexacosanoyl-CoA → ATP + CoA + cerotic acid  (cell envelope)
   Genes: FAA3

Subsystem: Fatty acid biosynthesis